Organism: Saccharum spontaneum
Source: MapMan bin assignment (PLAZA 5.0)

Genes assigned to this bin (4):
Sspon.04G0003660-1A Sspon.04G0003660-1P Sspon.04G0003660-2B Sspon.04G0003660-3C

MapMan bin: Protein homeostasis > ubiquitin-proteasome system > ubiquitin-fold protein conjugation > RUB/NEDD8 conjugation (neddylation) > RUB ligase E3 activities > RUB ligase E3 protein (DCN1)
Identifier: 19.2.2.3.4.2
Parent bin: Protein homeostasis > ubiquitin-proteasome system > ubiquitin-fold protein conjugation > RUB/NEDD8 conjugation (neddylation) > RUB ligase E3 activities
